hypusine biosynthesis

Organism: Zea mays Oh43
Source: MaizeGDB_E2P2_Oh43 E2P2 pathway table (computationally predicted pathway/genome database)

Identifier: PWY-5905
Pathway class: Modification of Amino Acid Within Proteins
Evidence in the reference record: computational

Summary (from the reference record of this pathway):
The eucaryotic translation initiation factor 5A (elF-5A) present in all eucaryotic cells undergo post translational modification to become activate, which then participates in the initiation of protein synthesis. The elF-5A modification involves the addition of a butylamine residue derived from spermidine to a highly conserved lysine in the elF-5A [PMID 11278418]. This results in the formation of an unusual amino acid called hypusine and yields the activated elF-5A. The biosynthesis of hypusine occurs exclusively in this protein by two enzymatic steps, the first being deoxyhypusine synthase and the second being deoxyhypusine hydroxylase [PMID 10542236]. The biosynthesis of hypusine involves two enzymatic steps, the first of these enzymes have been isolated and characterized from several plants and homologue's for the second have been identified in Arabidopsis and Oryza genome sequence, though their isolation has not been done yet. In tomato, the finding that there is an increase in the abundance of DHS mRNA as well as elf5A mRNA senescing flowers and fruits as well as environmentally stressed leaves indicates that this enzyme plays a role in programmed cell death [PMID 11278418]. The antisense suppression of deoxyhypusine synthase in tomato dealys fruit softening and alters growth and development [PMID 15951486]. The biosynthesis of hypusine is found in eukaryotes and the DHS and DOHH enzymes are highly conserved indicating that the fundamental cellular function of elF5A is maintained in mammalian cell proliferation. The strict substrate specificity for hypusine modification provides a window for drug targeting of the enzymes involved in biosynthesis particularly in aberrant cell proliferation [PMID 17476569].

Reaction steps:
1. spermidine + NAD+ => (E)-(4-aminobutylidene)(3-aminopropyl)amine + NADH + H+ (RXN-13414)
   no enzyme is linked to this step in the database
2. (E)-(4-aminobutylidene)(3-aminopropyl)amine + a [deoxyhypusine synthase]-L-lysine => a [deoxyhypusine synthase]-N-(4-aminobutylidene)-lysine + propane-1,3-diamine (RXN-13415)
   no enzyme is linked to this step in the database
3. a [deoxyhypusine synthase]-N-(4-aminobutylidene)-lysine + an [eIF5A-precursor]-lysine => an [eIF5A-precursor]-N-(4-aminobutylidene)-lysine + a [deoxyhypusine synthase]-L-lysine + H+ (RXN-13416)
   no enzyme is linked to this step in the database
4. an [eIF5A-precursor]-N-(4-aminobutylidene)-lysine + NADH + H+ => an [eIF5A-precursor]-deoxyhypusine + NAD+ (RXN-13417)
   no enzyme is linked to this step in the database
5. an [eIF5A-precursor]-deoxyhypusine + dioxygen + a reduced two electron carrier => an [eIF5A]-hypusine + H2O + an oxidized electron carrier (EC 1.14.99.29; DEOXYHYPUSINE-MONOOXYGENASE-RXN)
   enzyme: deoxyhypusine monooxygenase, encoded by Zm00039ab195210, Zm00039ab264680

Genes (2): Zm00039ab195210, Zm00039ab264680
